EMBL GEMs Caballeronia sordidicola: Oxidative Phosphorylation
Organism: Caballeronia sordidicola
27 reactions and 40 genes.
The model file names no subsystems; reactions are grouped by the subsystem or pathway that their identifiers have in BiGG, VMH, KEGG or MetaCyc, so a group may be only a fragment of its pathway.

1. Cytochrome oxidase bd (ubiquinol-8: 2 protons) (periplasm)
   2 H+ [cytosol] + 0.5 O2 [cytosol] + Ubiquinol-8 [cytosol] => H2O [cytosol] + Ubiquinone-8 [cytosol] + 2 H+ [periplasm]
   Genes: WP_060858485.1 and WP_060858486.1

2. Cytochrome oxidase bo3 (ubiquinol-8: 4 protons) (periplasm)
   4 H+ [cytosol] + 0.5 O2 [cytosol] + Ubiquinol-8 [cytosol] => H2O [cytosol] + Ubiquinone-8 [cytosol] + 4 H+ [periplasm]
   Genes: WP_060817308.1 and WP_060817309.1 and WP_060817310.1 and WP_060817746.1

3. Glycerol-3-phosphate dehydrogenase (ubiquinone-8)
   Glycerol 3-phosphate + Ubiquinone-8 => Dihydroxyacetone phosphate + Ubiquinol-8  (cytosol)
   Genes: WP_060856964.1

4. Glucose dehydrogenase (ubiquinone-8 as acceptor)
   Ubiquinone-8 [cytosol] + D-Glucose [extracellular space] + H2O [extracellular space] => Ubiquinol-8 [cytosol] + D-Gluconate [extracellular space] + H+ [extracellular space]
   Genes: WP_060819538.1

5. Glucose dehydrogenase (ubiquinone-8 as acceptor) (periplasm)
   Ubiquinone-8 [cytosol] + D-Glucose [periplasm] + H2O [periplasm] => Ubiquinol-8 [cytosol] + D-Gluconate [periplasm] + H+ [periplasm]
   Genes: WP_060819538.1

6. D-lactate dehydrogenase
   D-Lactate + Ubiquinone-8 => Pyruvate + Ubiquinol-8  (cytosol)
   Genes: WP_060819611.1

7. Pyruvate oxidase
   H2O + Pyruvate + Ubiquinone-8 => Acetate + CO2 + Ubiquinol-8  (cytosol)
   Genes: WP_060856827.1

8. L-Lactate dehydrogenase (ubiquinone), EC 1.1.2.3
   L-Lactate + Ubiquinone-8 => Pyruvate + Ubiquinol-8  (cytosol)
   Genes: WP_060856455.1 or WP_082850674.1

9. NADH dehydrogenase (ubiquinone-8 )
   H+ + Nicotinamide adenine dinucleotide - reduced + Ubiquinone-8 => Nicotinamide adenine dinucleotide + Ubiquinol-8  (cytosol)
   Genes: WP_060818494.1

10. NADPH Quinone Reductase (Ubiquinone-8)
   H+ + Nicotinamide adenine dinucleotide phosphate - reduced + Ubiquinone-8 => Nicotinamide adenine dinucleotide phosphate + Ubiquinol-8  (cytosol)
   Genes: WP_060817178.1 or WP_060819456.1 or WP_060857496.1

11. NAD transhydrogenase, EC 1.6.1.3
   Nicotinamide adenine dinucleotide + Nicotinamide adenine dinucleotide phosphate - reduced => Nicotinamide adenine dinucleotide - reduced + Nicotinamide adenine dinucleotide phosphate  (cytosol)
   Genes: WP_060856481.1 and WP_060856482.1

12. Nitrate reductase (Ubiquinol-8)
   2 H+ [cytosol] + Nitrate [cytosol] + Ubiquinol-8 [cytosol] => H2O [cytosol] + Nitrite [cytosol] + Ubiquinone-8 [cytosol] + 2 H+ [extracellular space]
   Genes: WP_060818310.1 and WP_060818311.1 and WP_060818312.1 and WP_060818313.1

13. Nitrite Reductase (NADH), EC 1.7.1.4
   5 H+ + 3 Nicotinamide adenine dinucleotide - reduced + Nitrite => 2 H2O + 3 Nicotinamide adenine dinucleotide + Ammonium  (cytosol)
   Genes: WP_060818564.1 and WP_060818565.1

14. Nitrate reductase (Ubiquinol-8) (periplasm)
   2 H+ [cytosol] + Nitrate [cytosol] + Ubiquinol-8 [cytosol] => H2O [cytosol] + Nitrite [cytosol] + Ubiquinone-8 [cytosol] + 2 H+ [periplasm]
   Genes: WP_060818310.1 and WP_060818311.1 and WP_060818312.1 and WP_060818313.1

15. QRr
   H+ + Nicotinamide adenine dinucleotide phosphate - reduced + Ubiquinone => Nicotinamide adenine dinucleotide phosphate + Ubiquinol  (cytosol)
   Genes: WP_060858507.1

16. NAD(P) transhydrogenase, EC 1.6.1.1
   Nicotinamide adenine dinucleotide - reduced [cytosol] + Nicotinamide adenine dinucleotide phosphate [cytosol] + 2 H+ [extracellular space] => 2 H+ [cytosol] + Nicotinamide adenine dinucleotide [cytosol] + Nicotinamide adenine dinucleotide phosphate - reduced [cytosol]
   Genes: WP_060856481.1 and WP_060856482.1

17. NAD(P) transhydrogenase (periplasm), EC 1.6.1.1
   Nicotinamide adenine dinucleotide - reduced [cytosol] + Nicotinamide adenine dinucleotide phosphate [cytosol] + 2 H+ [periplasm] => 2 H+ [cytosol] + Nicotinamide adenine dinucleotide [cytosol] + Nicotinamide adenine dinucleotide phosphate - reduced [cytosol]
   Genes: WP_060856481.1 and WP_060856482.1

18. Thioredoxin reductase (NADPH), EC 1.8.1.9
   H+ + Nicotinamide adenine dinucleotide phosphate - reduced + Oxidized thioredoxin => Nicotinamide adenine dinucleotide phosphate + Reduced thioredoxin  (cytosol)
   Genes: WP_060817132.1 or WP_060818106.1 or WP_060856655.1 or WP_060856881.1 or WP_060858035.1 or (WP_031356443.1 and WP_060856881.1) or (WP_060856881.1 and WP_060858035.1) or (WP_060856881.1 and WP_060858330.1)

19. CYO1b
   0.5 O2 + 2 Ferrocytochrome c C42H53FeN8O6S2 => H2O + 2 Ferricytochrome c  (cytosol)
   Genes: WP_060817323.1 and WP_060817326.1 and WP_060817327.1 and WP_075643234.1

20. CYO1 KT
   2 H+ [cytosol] + Ubiquinol-8 [cytosol] + 2 Ferricytochrome c [cytosol] => Ubiquinone-8 [cytosol] + 2 H+ [periplasm] + 2 Ferrocytochrome c C42H53FeN8O6S2 [cytosol]
   Genes: WP_060859123.1 and WP_060859124.1 and WP_060859125.1

21. Dimethyl sulfoxide reductase (Demethylmenaquinol 8)
   2-Demethylmenaquinol 8 [cytosol] + Dimethyl sulfoxide [extracellular space] => 2-Demethylmenaquinone 8 [cytosol] + Dimethyl sulfide [extracellular space] + H2O [extracellular space]

22. NADPH Quinone Reductase (2-Demethylmenaquinone-8)
   2-Demethylmenaquinone 8 + H+ + Nicotinamide adenine dinucleotide phosphate - reduced => 2-Demethylmenaquinol 8 + Nicotinamide adenine dinucleotide phosphate  (cytosol)
   Genes: WP_060857496.1

23. L-Lactate dehydrogenase (menaquinone), EC 1.1.2.3
   L-Lactate + Menaquinone 8 => Menaquinol 8 + Pyruvate  (cytosol)
   Genes: WP_060856455.1 or WP_082850674.1

24. Nitrate reductase (Menaquinol-8)
   2 H+ [cytosol] + Menaquinol 8 [cytosol] + Nitrate [cytosol] => H2O [cytosol] + Menaquinone 8 [cytosol] + Nitrite [cytosol] + 2 H+ [extracellular space]
   Genes: WP_060818310.1 and WP_060818311.1 and WP_060818312.1 and WP_060818313.1

25. NADH dehydrogenase (menaquinone-8 & 0 protons)
   H+ + Menaquinone 8 + Nicotinamide adenine dinucleotide - reduced => Menaquinol 8 + Nicotinamide adenine dinucleotide  (cytosol)
   Genes: WP_060819079.1

26. Nitrate reductase (Menaquinol-8) (periplasm)
   2 H+ [cytosol] + Menaquinol 8 [cytosol] + Nitrate [cytosol] => H2O [cytosol] + Menaquinone 8 [cytosol] + Nitrite [cytosol] + 2 H+ [periplasm]
   Genes: WP_060818310.1 and WP_060818311.1 and WP_060818312.1 and WP_060818313.1

27. NADPH Quinone Reductase (Menaquinone-8)
   H+ + Menaquinone 8 + Nicotinamide adenine dinucleotide phosphate - reduced => Menaquinol 8 + Nicotinamide adenine dinucleotide phosphate  (cytosol)
   Genes: WP_060819079.1 or WP_060857496.1

Genes: WP_060817323.1, WP_060817326.1, WP_060817327.1, WP_075643234.1, WP_060859123.1, WP_060859124.1, WP_060859125.1, WP_060858485.1, WP_060858486.1, WP_060817308.1, WP_060817309.1, WP_060817310.1, WP_060817746.1, WP_060856964.1, WP_060819538.1, WP_060819611.1, WP_060856455.1, WP_082850674.1, WP_060819079.1, WP_060818494.1, WP_060817178.1, WP_060819456.1, WP_060857496.1, WP_060856481.1, WP_060856482.1, WP_060818310.1, WP_060818311.1, WP_060818312.1, WP_060818313.1, WP_060818564.1, WP_060818565.1, WP_060856827.1, WP_060858507.1, WP_060817132.1, WP_060818106.1, WP_060856655.1, WP_060856881.1, WP_060858035.1, WP_031356443.1, WP_060858330.1